MapMan bin: Coenzyme metabolism > coenzyme A biosynthesis > phosphopantothenoylcysteine synthetase
Species: Allium sativum
Database: MapMan bin assignment (PLAZA 5.0)
Identifier: 7.4.3
Parent bin: Coenzyme metabolism > coenzyme A biosynthesis

Genes assigned to this bin (2):
- Asa3G03649
- Asa3G03651
